# Benzoate degradation - Gloeocapsopsis dulcis
KEGG pathway gdu00362
Organism: Gloeocapsopsis dulcis (Prokaryotes > Bacteria > Cyanobacteriota > Gloeocapsopsis)
The steps and any description are KEGG's general ones. This genome's genes are matched to them by orthology.
Class: Metabolism > Xenobiotics biodegradation and metabolism

[Reactions]
* 2-Carboxy-2,5-dihydro-5-oxofuran-2-acetate <=> 2-Oxo-2,3-dihydrofuran-5-acetate. 2-Carboxy-2,5-dihydro-5-oxofuran-2-acetate <=> 2-Oxo-2,3-dihydrofuran-5-acetate + CO2 (R03470, EC 4.1.1.44). Catalysed by 4-carboxymuconolactone decarboxylase: P0S91_26475.
* (S)-3-Hydroxybutanoyl-CoA => Acetoacetyl-CoA. (S)-3-Hydroxybutanoyl-CoA + NADP+ <=> Acetoacetyl-CoA + NADPH + H+ (R01976, EC 1.1.1.157). Catalysed by 3-hydroxybutyryl-CoA dehydrogenase: P0S91_25800.

[Compounds on the reference map, across all species]
Pyruvate; Acetyl-CoA; Oxaloacetate; Acetaldehyde; Catechol; Succinyl-CoA; Phenol; 4-Hydroxybenzoate; Benzoate; 2,3-Dihydroxybenzoate; 3,4-Dihydroxybenzoate; Acetoacetyl-CoA; Benzoyl-CoA; Glutaryl-CoA; Hydroquinone; 3-Hydroxybenzoate; 2-Hydroxy-2,4-pentadienoate; 2,5-Dihydroxybenzoate; 2-Hydroxymuconate semialdehyde; 3-Oxoadipate; Crotonoyl-CoA; Pimeloyl-CoA; (S)-3-Hydroxybutanoyl-CoA; 3-Carboxy-cis,cis-muconate; 2-Carboxy-2,5-dihydro-5-oxofuran-2-acetate; Benzene; Resorcinol; 2-Maleylacetate; 3-Oxoadipyl-CoA; Glutaconyl-1-CoA; cis,cis-Muconate; 2-Hydroxymuconate; 4-Methoxybenzoate; Benzene-1,2,4-triol; 4-Hydroxybenzoyl-CoA; gamma-Oxalocrotonate; 2-Oxo-2,3-dihydrofuran-5-acetate; 4-Hydroxy-2-oxopentanoate; 2-Pyrone-4,6-dicarboxylate; 3-Hydroxy-cis,cis-muconate; 4-Oxocyclohexanecarboxylate; cis-1,2-Dihydrobenzene-1,2-diol; 4-Carboxy-4-hydroxy-2-oxoadipate; (1E,3E)-4-Hydroxybuta-1,3-diene-1,2,4-tricarboxylate; trans-4-Hydroxycyclohexanecarboxylate; (1E)-4-Oxobut-1-ene-1,2,4-tricarboxylate; 3-Carboxy-2-hydroxymuconate semialdehyde; 4-Carboxy-2-hydroxymuconate semialdehyde; 3-Carboxy-2,5-dihydro-5-oxofuran-2-acetate; 2-Hydroxy-2-hydropyrone-4,6-dicarboxylate; Parapyruvate; 4-Methylene-2-oxoglutarate; (1R,6S)-1,6-Dihydroxycyclohexa-2,4-diene-1-carboxylate; Cyclohexa-1,5-diene-1-carbonyl-CoA; 2-Aminobenzenesulfonate; 3-Sulfocatechol; 3-Hydroxypimeloyl-CoA; 3-Oxopimeloyl-CoA; 6-Carboxyhex-2-enoyl-CoA; 6-Hydroxycyclohex-1-ene-1-carbonyl-CoA; Cyclohexa-2,5-diene-1-carbonyl-CoA; Cyclohexa-1,4-diene-1-carbonyl-CoA; Cyclohex-1-ene-1-carbonyl-CoA; 2-Hydroxycyclohexane-1-carbonyl-CoA; 2-Oxocyclohexane-1-carbonyl-CoA; 6-Oxocyclohex-1-ene-1-carbonyl-CoA; Cyclohexane-1-carboxylate; Cyclohexane-1-carbonyl-CoA; 5-Carboxy-2-pentenoyl-CoA; (S)-5-Oxo-2,5-dihydrofuran-2-acetate; 3,4-Didehydroadipyl-CoA; 3,4-Didehydroadipyl-CoA semialdehyde; 2,3-Epoxy-2,3-dihydrobenzoyl-CoA; 2,6-Dihydroxybenzoate; cis-4-Hydroxycyclohexane-1-carboxylate; 4-Oxocyclohex-2-ene-1-carboxylate; 4-Oxocyclohex-2,5-dienecarboxylate

[Related pathways]
* Glycolysis / Gluconeogenesis; Citrate cycle (TCA cycle); Tyrosine metabolism; Phenylalanine metabolism; Chlorocyclohexane and chlorobenzene degradation; Aminobenzoate degradation; Folate biosynthesis
